Phenylacetate degradation in Rhodoferax sediminis

Class: Aromatic compound metabolism. Proteins placed by automatic annotation (unreviewed entries).

Member: phenylacetate--CoA ligase (EC 6.2.1.30). Genes: paaF (EUB48_18150, A0A515DF13)
  2-phenylacetate + ATP + CoA = phenylacetyl-CoA + AMP + diphosphate [RHEA:20956]
